A KEGG organism pathway
Organism: Entomospira culicis (Prokaryotes > Bacteria > Spirochaetota > Entomospira)
The steps and any description are KEGG's general ones. This genome's genes are matched to them by orthology.
Only part of this genome's gene assignments is listed here.

[Reactions]
  Acetoacetyl-CoA => Acetyl-CoA. 2 Acetyl-CoA <=> CoA + Acetoacetyl-CoA (R00238, EC 2.3.1.9). Catalysed by acetyl-CoA C-acetyltransferase: PVA46_04165.
  Acetyl-CoA => Pyruvate. 2 Reduced ferredoxin + Acetyl-CoA + CO2 + 2 H+ <=> 2 Oxidized ferredoxin + Pyruvate + CoA (R01196, EC 1.2.7.1). Catalysed by pyruvate-ferredoxin/flavodoxin oxidoreductase: nifJ (PVA46_06980).
  Acetyl-CoA => Pyruvate. Pyruvate + CoA + Oxidized flavodoxin <=> Acetyl-CoA + CO2 + Reduced flavodoxin (R10866, EC 1.2.8.1). Catalysed by pyruvate-ferredoxin/flavodoxin oxidoreductase: nifJ.
  Pyruvate => Oxaloacetate. ATP + Pyruvate + HCO3- <=> ADP + Orthophosphate + Oxaloacetate (R00344, EC 6.4.1.1). Catalysed by pyruvate carboxylase subunit B: PVA46_04185.
  Acetyl-CoA <=> Acetyl phosphate. Acetyl-CoA + Orthophosphate <=> CoA + Acetyl phosphate (R00230, EC 2.3.1.8). Catalysed by phosphate acetyltransferase: pta (PVA46_04205).

This pathway is Carbon fixation pathways in prokaryotes - Entomospira culicis.
KEGG pathway ecul00720
Class: Metabolism > Energy metabolism

[Modules complete in this genome]
  Phosphate acetyltransferase-acetate kinase pathway, acetyl-CoA => acetate (M00579)
